L-lysine degradation via saccharopine pathway in Vespula vulgaris

Class: Amino-acid degradation. Proteins placed by automatic annotation (unreviewed entries).

Sub-pathway: glutaryl-CoA from L-lysine
Step 1 of 6: saccharopine dehydrogenase (NAD(+), L-glutamate-forming) (EC 1.5.1.9); saccharopine dehydrogenase (NADP(+), L-lysine-forming) (EC 1.5.1.8). Genes: HZH66_001794 (A0A834KIP8)
  L-saccharopine + NAD(+) + H2O = (S)-2-amino-6-oxohexanoate + L-glutamate + NADH + H(+) [RHEA:24520]
  L-saccharopine + NADP(+) + H2O = L-lysine + 2-oxoglutarate + NADPH + H(+) [RHEA:19373]
